Pathway: Cyanoamino acid metabolism - Gimibacter soli
KEGG pathway gso00460
Organism: Gimibacter soli (Prokaryotes > Bacteria > Alphaproteobacteria > Gimibacter)
The steps and any description are KEGG's general ones. This genome's genes are matched to them by orthology.
Class: Metabolism > Metabolism of other amino acids

[Reactions]
L-Asparagine => L-Aspartate. L-Asparagine + H2O <=> L-Aspartate + Ammonia (R00485, EC 3.5.1.1). Catalysed by L-asparaginase: PH603_08980; L-asparaginase / beta-aspartyl-peptidase: PH603_08955.
3-Cyano-L-alanine => gamma-Glutamyl-beta-cyanoalanine. 3-Cyano-L-alanine + L-Glutamate <=> gamma-Glutamyl-beta-cyanoalanine + H2O (R03970, EC 2.3.2.2). Catalysed by gamma-glutamyltranspeptidase / glutathione hydrolase: ggt (PH603_06555), ggt (PH603_14180).
3-Aminopropiononitrile => gamma-Glutamyl-beta-aminopropiononitrile. 3-Aminopropiononitrile + L-Glutamate <=> gamma-Glutamyl-beta-aminopropiononitrile + H2O (R03971, EC 2.3.2.2). Catalysed by gamma-glutamyltranspeptidase / glutathione hydrolase: ggt.
Dhurrin => (S)-4-Hydroxymandelonitrile. Dhurrin + H2O <=> (S)-4-Hydroxymandelonitrile + beta-D-Glucose (R10035, EC 3.2.1.21). Catalysed by beta-glucosidase: PH603_05910, PH603_05915, PH603_05960, PH603_06060, PH603_13140, PH603_16320.
Glycine <=> L-Serine. 5,10-Methylenetetrahydrofolate + Glycine + H2O <=> Tetrahydrofolate + L-Serine (R00945, EC 2.1.2.1). Catalysed by glycine hydroxymethyltransferase: PH603_10650.
Prunasin => Mandelonitrile. Prunasin + H2O <=> Mandelonitrile + D-Glucose (R02558, EC 3.2.1.21). Catalysed by beta-glucosidase: PH603_05910, PH603_05915, PH603_05960, PH603_06060, PH603_13140, PH603_16320.
Amygdalin => Prunasin. Prunasin + D-Glucose <=> Amygdalin + H2O (R02985, EC 3.2.1.21). Catalysed by beta-glucosidase: PH603_05910, PH603_05915, PH603_05960, PH603_06060, PH603_13140, PH603_16320.
Lotaustralin => (2R)-2-Hydroxy-2-methylbutanenitrile. Lotaustralin + H2O <=> (2R)-2-Hydroxy-2-methylbutanenitrile + beta-D-Glucose (R10039, EC 3.2.1.21). Catalysed by beta-glucosidase: PH603_05910, PH603_05915, PH603_05960, PH603_06060, PH603_13140, PH603_16320.
Linamarin => Acetone cyanohydrin. Linamarin + H2O <=> Acetone cyanohydrin + beta-D-Glucose (R10040, EC 3.2.1.21). Catalysed by beta-glucosidase: PH603_05910, PH603_05915, PH603_05960, PH603_06060, PH603_13140, PH603_16320.
